Organism: Proteus myxofaciens ATCC 19692. Proteins placed by automatic annotation (unreviewed entries).

Sub-pathway: L-asparagine from L-aspartate (ammonia route)
Step 1 of 1: aspartate--ammonia ligase (EC 6.3.1.1). Genes: asnA (M983_1625, A0A198FXE7)
  L-aspartate + NH4(+) + ATP = L-asparagine + AMP + diphosphate + H(+) [RHEA:11372]

Pathway: L-asparagine biosynthesis (amino-acid biosynthesis) in Proteus myxofaciens ATCC 19692.
